A KEGG organism pathway
Organism: Bremerella sp. P1 (Prokaryotes > Bacteria > Planctomycetota > Bremerella)
Derived from the reference map by orthology, which does not show that the pathway is active here.

Reaction sequence 1 (genes listed for only part of it):
(1) D-Galactose <=> alpha-D-Galactose (R10619, EC 5.1.3.3). Catalysed by aldose 1-epimerase: PSR63_08510, PSR63_20760.
(2) alpha-D-Galactose => alpha-D-Galactose 1-phosphate. Reaction R01092. No gene is listed for this step.
(3) alpha-D-Galactose 1-phosphate + UDP-glucose <=> UDP-alpha-D-galactose + D-Glucose 1-phosphate. UDP-glucose + alpha-D-Galactose 1-phosphate <=> D-Glucose 1-phosphate + UDP-alpha-D-galactose (R00955, EC 2.7.7.12). Catalysed by UDPglucose--hexose-1-phosphate uridylyltransferase: PSR63_09120.
(4) UDP-alpha-D-galactose <=> UDP-glucose. UDP-glucose <=> UDP-alpha-D-galactose (R00291, EC 5.1.3.2). Catalysed by UDP-glucose 4-epimerase: galE (PSR63_03785).

Further reactions:
  2-Dehydro-3-deoxy-D-galactonate => 2-Dehydro-3-deoxy-6-phospho-D-galactonate. ATP + 2-Dehydro-3-deoxy-D-galactonate <=> ADP + 2-Dehydro-3-deoxy-6-phospho-D-galactonate (R03387, EC 2.7.1.58). Catalysed by 2-dehydro-3-deoxygalactonokinase: PSR63_07240.
  D-Tagatose 6-phosphate <=> D-Tagatose 1,6-bisphosphate. D-Tagatose 6-phosphate + ATP <=> D-Tagatose 1,6-bisphosphate + ADP (R03236, EC 2.7.1.11). Catalysed by ATP-dependent phosphofructokinase / diphosphate-dependent phosphofructokinase: PSR63_00320, PSR63_02080.
  alpha-D-Glucose <=> alpha-D-Glucose 6-phosphate. ATP + alpha-D-Glucose <=> ADP + alpha-D-Glucose 6-phosphate (R01786, EC 2.7.1.2). Catalysed by glucokinase: PSR63_05715, PSR63_13310.
  Sucrose => D-Glucose + D-Fructose. Sucrose + H2O <=> D-Fructose + D-Glucose (R00801, EC 3.2.1.20, 3.2.1.26). Catalysed by alpha-glucosidase: PSR63_26920; beta-fructofuranosidase: PSR63_25405.
  Raffinose => Melibiose. Raffinose + H2O <=> Melibiose + D-Fructose (R02410, EC 3.2.1.26). Catalysed by beta-fructofuranosidase: PSR63_25405.
  Stachyose => D-Gal alpha 1->6D-Gal alpha 1->6D-Glucose. Stachyose + H2O <=> D-Gal alpha 1->6D-Gal alpha 1->6D-Glucose + D-Fructose (R03635, EC 3.2.1.26). Catalysed by beta-fructofuranosidase: PSR63_25405.
  D-Glucose 1-phosphate <=> alpha-D-Glucose 6-phosphate (R00959, EC 5.4.2.2). Catalysed by phosphoglucomutase: PSR63_18275.

Compounds on the reference map, across all species:
UDP-glucose; D-Glucose; UDP-alpha-D-galactose; D-Fructose 6-phosphate; Sucrose; D-Fructose; D-Glucose 1-phosphate; Glycerone phosphate; Glycerol; D-Glyceraldehyde 3-phosphate; D-Galactose; myo-Inositol; D-Mannose; Lactose; alpha-D-Glucose; alpha-D-Galactose 1-phosphate; Raffinose; D-Glyceraldehyde; alpha-D-Glucose 6-phosphate; D-Sorbitol; D-Tagatose; D-Galactonate; alpha-D-Galactose; D-Tagatose 6-phosphate; D-Galactose 6-phosphate; N-Acetyl-D-galactosamine; 2-Dehydro-3-deoxy-D-galactonate; alpha-D-Galactosyl-(1->3)-1D-myo-inositol; 2-Dehydro-3-deoxy-6-phospho-D-galactonate; Stachyose; Galactitol; D-Galactosamine; D-Galactono-1,5-lactone; D-Galactono-1,4-lactone; UDP-alpha-D-galactofuranose; D-Tagatose 1,6-bisphosphate; Lactose 6'-phosphate; Melibiitol; Epimelibiose; 3-beta-D-Galactosyl-sn-glycerol; Melibiose; D-Gal alpha 1->6D-Gal alpha 1->6D-Glucose; Galactan; Galactitol 1-phosphate; N-Acetyl-D-galactosamine 6-phosphate; D-Galactosamine 6-phosphate

This pathway is Galactose metabolism - Bremerella sp. P1.
KEGG pathway brem00052
Class: Metabolism > Carbohydrate metabolism

Related pathways:
  Glycolysis / Gluconeogenesis; Pentose phosphate pathway; Pentose and glucuronate interconversions; Fructose and mannose metabolism; Amino sugar and nucleotide sugar metabolism
